Pathway: Phenylalanine metabolism - Nilaparvata lugens (brown planthopper)
KEGG pathway nlu00360
Organism: Nilaparvata lugens (brown planthopper) (Eukaryotes > Animals > Insects > other Insecta)
The steps and any description are KEGG's general ones. This genome's genes are matched to them by orthology.
Class: Metabolism > Amino acid metabolism

[Reactions]
  Phenylpyruvate <=> L-Phenylalanine. L-Phenylalanine + 2-Oxoglutarate <=> Phenylpyruvate + L-Glutamate (R00694, EC 2.6.1.1, 2.6.1.5). Catalysed by tyrosine aminotransferase: Tat (111054112); aspartate aminotransferase, cytoplasmic: Got1 (111053298); aspartate aminotransferase, mitochondrial: Got2 (111044734).
  Phenylpyruvate => 2-Hydroxyphenylacetate. Phenylpyruvate + Oxygen <=> 2-Hydroxyphenylacetate + CO2 (R01372, EC 1.13.11.27). Catalysed by 4-hydroxyphenylpyruvate dioxygenase: 111064377.
  Phenylpyruvate <=> 2-Hydroxy-3-phenylpropenoate (R01378, EC 5.3.2.1). Catalysed by phenylpyruvate tautomerase: 111051177.
  L-Phenylalanine => Phenethylamine. L-Phenylalanine <=> Phenethylamine + CO2 (R00699, EC 4.1.1.28). Catalysed by aromatic-L-amino-acid/L-tryptophan decarboxylase: 111050012, 120354521, 111046758.
  L-Phenylalanine => L-Tyrosine. Tetrahydrobiopterin + L-Phenylalanine + Oxygen <=> Dihydrobiopterin + L-Tyrosine + H2O (R01795, EC 1.14.16.1). Catalysed by phenylalanine-4-hydroxylase: 120352084, 120356166.
